Selenocysteinyl-tRNA(Sec) biosynthesis in Polyangium spumosum

Class: Aminoacyl-tRNA biosynthesis. Proteins placed by automatic annotation (unreviewed entries).

Sub-pathway: L-seryl-tRNA(Sec) from L-serine and tRNA(Sec)
Step 1 of 1: serine--tRNA ligase (EC 6.1.1.11). Genes: serS (GF068_21950, A0A6N7Q0T2)
  tRNA(Ser) + L-serine + ATP = L-seryl-tRNA(Ser) + AMP + diphosphate + H(+) [RHEA:12292]
  tRNA(Sec) + L-serine + ATP = L-seryl-tRNA(Sec) + AMP + diphosphate + H(+) [RHEA:42580]

Sub-pathway: selenocysteinyl-tRNA(Sec) from L-seryl-tRNA(Sec) (bacterial route)
Step 1 of 1: L-seryl-tRNA(Sec) selenium transferase (EC 2.9.1.1). Genes: selA (GF068_16820, A0A6N7PXM4)
  L-seryl-tRNA(Sec) + selenophosphate + H(+) = L-selenocysteinyl-tRNA(Sec) + phosphate [RHEA:22728]
